Cyclin-dependent kinase 2 (Cdk2, UniProt O55105)

Organism: Mus musculus
EC: 2.7.11.22

Function
Serine/threonine-protein kinase involved in the control of the cell cycle; essential for meiosis, but dispensable for mitosis. Phosphorylates CTNNB1, USP37, p53/TP53, NPM1, CDK7, RB1, BRCA2, MYC, NPAT, EZH2. Triggers duplication of centrosomes and DNA. Acts at the G1-S transition to promote the E2F transcriptional program and the initiation of DNA synthesis, and modulates G2 progression; controls the timing of entry into mitosis/meiosis by controlling the subsequent activation of cyclin B/CDK1 by phosphorylation, and coordinates the activation of cyclin B/CDK1 at the centrosome and in the nucleus. Crucial role in orchestrating a fine balance between cellular proliferation, cell death, and DNA repair in human embryonic stem cells (hESCs). Activity of CDK2 is maximal during S phase and G2; activated by interaction with cyclin E during the early stages of DNA synthesis to permit G1-S transition, and subsequently activated by cyclin A2 (cyclin A1 in germ cells) during the late stages of DNA replication to drive the transition from S phase to mitosis, the G2 phase. EZH2 phosphorylation promotes H3K27me3 maintenance and epigenetic gene silencing. Phosphorylates CABLES1 (By similarity). Cyclin E/CDK2 prevents oxidative stress-mediated Ras-induced senescence by phosphorylating MYC. Involved in G1-S phase DNA damage checkpoint that prevents cells with damaged DNA from initiating mitosis; regulates homologous recombination-dependent repair by phosphorylating BRCA2, this phosphorylation is low in S phase when recombination is active, but increases as cells progress towards mitosis. In response to DNA damage, double-strand break repair by homologous recombination a reduction of CDK2-mediated BRCA2 phosphorylation. Phosphorylation of RB1 disturbs its interaction with E2F1. NPM1 phosphorylation by cyclin E/CDK2 promotes its dissociates from unduplicated centrosomes, thus initiating centrosome duplication. Cyclin E/CDK2-mediated phosphorylation of NPAT at G1-S transition and until prophase stimulates the NPAT-mediated activation of histone gene transcription during S phase. Required for vitamin D-mediated growth inhibition by being itself inactivated. Involved in the nitric oxide- (NO) mediated signaling in a nitrosylation/activation-dependent manner. USP37 is activated by phosphorylation and thus triggers G1-S transition. CTNNB1 phosphorylation regulates insulin internalization. Phosphorylates FOXP3 and negatively regulates its transcriptional activity and protein stability (PubMed:23853094). Phosphorylates CDK2AP2 (By similarity).

Regulation
[Cyclin-dependent kinase 2:Proliferating cell nuclear antigen:G1/S-specific cyclin-E1] activates (+) [Retinoblastoma-associated protein:Transcription factor E2F1]